Organism: Poseidonocella sedimentorum. Proteins placed by automatic annotation (unreviewed entries).

Sub-pathway: sulfite from sulfate
Step 1 of 3: sulfate adenylyltransferase (EC 2.7.7.4); adenylyl-sulfate kinase (EC 2.7.1.25). Genes: cysC (SAMN04515673_10861, A0A1I6E8E0)
  sulfate + ATP + H(+) = adenosine 5'-phosphosulfate + diphosphate [RHEA:18133]
  adenosine 5'-phosphosulfate + ATP = 3'-phosphoadenylyl sulfate + ADP + H(+) [RHEA:24152]
Step 3 of 3: phosphoadenylyl-sulfate reductase (thioredoxin) (EC 1.8.4.8). Genes: cysH (SAMN04515673_10779, A0A1I6E4H8)
  [thioredoxin]-disulfide + sulfite + adenosine 3',5'-bisphosphate + 2 H(+) = [thioredoxin]-dithiol + 3'-phosphoadenylyl sulfate [RHEA:11724]

Sub-pathway: hydrogen sulfide from sulfite (NADPH route)
Step 1 of 1: assimilatory sulfite reductase (NADPH) (EC 1.8.1.2). Genes: SAMN04515673_10780 (A0A1I6E4A7), cysI (SAMN04515673_10778, A0A1I6E4S0)
  hydrogen sulfide + 3 NADP(+) + 3 H2O = sulfite + 3 NADPH + 4 H(+) [RHEA:13801]

Pathway: hydrogen sulfide biosynthesis (sulfur metabolism) in Poseidonocella sedimentorum.
